Organism: Actinocrispum wychmicini. Proteins placed by automatic annotation (unreviewed entries).

Member: assimilatory sulfite reductase (ferredoxin) (EC 1.8.7.1). Genes: EV192_105734 (A0A4R2JFX4)
  hydrogen sulfide + 6 oxidized [2Fe-2S]-[ferredoxin] + 3 H2O = sulfite + 6 reduced [2Fe-2S]-[ferredoxin] + 7 H(+) [RHEA:23132]

Pathway: nitrate reduction (assimilation) (nitrogen metabolism) in Actinocrispum wychmicini.
